Pathway: Cadherin signaling - Carlito syrichta (Philippine tarsier)
KEGG pathway csyr04519
Organism: Carlito syrichta (Philippine tarsier) (Eukaryotes > Animals > Mammals > Primates)
The steps and any description are KEGG's general ones. This genome's genes are matched to them by orthology.

Interactions and regulation (reference wiring, genes placed by orthology)
The complex of WASF1 + ABI2 + BRK1/103270825 [C3ORF10] + NCKAP1L/NCKAP1 + CYFIP2/CYFIP1 activates ARPC5L group (ARPC5L, ARPC5, ARPC4, ARPC3, ARPC1A, ARPC1B, ACTR3, ACTR3B, ACTR2, ARPC2).
ARPC5L group activates ACTG1 group (ACTG1, 103252825 [ACTB_G1], 103258260 [ACTB_G1], 103263822 [ACTB_G1]).
WNT16 group (WNT16, WNT4, WNT1, WNT2B, WNT2, WNT3A, WNT5B, WNT5A, WNT6, WNT7A, WNT7B, WNT8A, WNT10A, WNT10B, WNT11, WNT9A, WNT9B) activates the complex of LRP5/LRP6 + FZD9 group (FZD9, FZD10, FZD3, FZD7, FZD4, FZD6, 103257061 [FZD1_7], 103262031 [FZD1_7]).
The complex of LRP5/LRP6 + FZD9 group activates DVL2/DVL3/103250886 [DVL].
DVL2/DVL3/103250886 [DVL] inhibits the complex of GSK3B + AXIN1/AXIN2 + APC.
CDH2 group (CDH2, CDH3, CDH4, CDH5, CDH7, CDH10, CDH11, CDH12, CDH16, CDH17, CDH18, CDH20, CDH19, CDH26, CDH23, CDH22, 103255186 [CDH15], 103268676 [CDH1]) dissociates from CTNND1/CTNND2 and CTNNB1.
CTNND1/CTNND2 activates VAV2/103267580 [VAV].
CTNND1/CTNND2 inhibits RHOA/103253660 [RHOA].
VAV2/103267580 [VAV] activates CDC42 and RAC1 group (RAC1, RAC2, RAC3, 103264336 [RAC1]).
RHOA/103253660 [RHOA] activates ROCK1/ROCK2.
ROCK1/ROCK2 indirectly activates CHUK/IKBKB/IKBKG.
CHUK/IKBKB/IKBKG phosphorylates NFKBIA.
NFKBIA dissociates from the complex of NFKB1 + RELA.
CTNNB1 indirectly activates CTNNB1.
CTNNB1 dissociates from CTNNA1.
CTNNB1 activates the complex of LEF1 group (LEF1, TCF7, TCF7L2, 103266761 [TCF7L1]) + EP300/CREBBP.
CTNNA1 inhibits CHUK/IKBKB/IKBKG.
GSK3B inhibits CTNNB1 by phosphorylation.
The complex of 103277108 [PCDHA] + 103268770 [PCDHB]/103268771 [PCDHB] + 103269876 [PCDHGC]/103269902 [PCDHGB] inhibits PTK2B and PTK2.
PTK2B inhibits RAC1 group.
PTK2B inhibits GSK3B by phosphorylation.
RAC1 group activates WASF1.
103269876 [PCDHGC] indirectly activates AXIN1/AXIN2.
AXIN1/AXIN2 activates the complex of GSK3B + APC + CSNK1A1L/CSNK1A1.
103269876 [PCDHGC]/103269902 [PCDHGB] inhibits CTNNB1.
PPP1R1B inhibits PPP1CA group (PPP1CA, PPP1CB, PPP1CC, 103252205 [PPP1C]).
CDH2 group binds CTNNB1, JUP and CTNND1/CTNND2.
CDH2 group activates EGFR/ERBB2, FGFR1, MET, KDR, IGF1R and PDGFRA/PDGFRB.
CTNND1/CTNND2 activates ARHGAP35.
ARHGAP35 inhibits RHOA/103253660 [RHOA].
JUP binds CTNNA1.
CTNNA1 binds AJUBA/LIMD1, ACTG1 group and FMN1 group (FMN1, AFDN, LIMA1, TJP1, VCL, ACTN4, 103252684 [ACTN1_4]).
CTNNA1 activates the complex of WWC1 + NF2.
AJUBA/LIMD1 indirectly activates the complex of TEAD3 group (TEAD3, TEAD2, TEAD4, 103263707 [TEAD]) + YAP1/WWTR1.
AJUBA/LIMD1 inhibits the complex of LATS1/LATS2 + MOB1A.
The complex of LATS1/LATS2 + MOB1A inhibits the complex of TEAD3 group + YAP1/WWTR1 by phosphorylation.
FMN1 group binds ACTG1 group.
CTNNB1 binds CTNNA1.
WWC1 activates the complex of LATS1/LATS2 + MOB1A.
NF2 activates SAV1.
SAV1 activates LATS1/LATS2 by phosphorylation.
PCDH9 group (PCDH9, PCDH7, PCDH1, PCDH20, 103261817 [PCDHD1]) inhibits PPP1CA group and CTNNB1.
PCDH17 group (PCDH17, PCDH8, PCDH19, PCDH12, PCDH10, PCDH18) indirectly activates the complex of GSK3B + APC + CSNK1A1L/CSNK1A1.
PCDH17 group activates TAOK1/TAOK3/TAOK2.
PCDH17 group binds CDH2/CDH11.
TAOK1/TAOK3/TAOK2 activates MAP2K3 by phosphorylation.
MAP2K3 activates MAPK11 group (MAPK11, MAPK12, MAPK14, MAPK13) by phosphorylation.
MAPK11 group activates the complex of CDH2 + PCDH17 group + TAOK1/TAOK3/TAOK2.
EGFR/ERBB2 indirectly activates RRAS2 group (RRAS2, MRAS, HRAS, KRAS, NRAS, RRAS).
RRAS2 group activates RAF1.
RAF1 activates MAP2K1/103251709 [MAP2K2] by phosphorylation.
MAP2K1/103251709 [MAP2K2] activates MAPK1/MAPK3 by phosphorylation.
PCDH17 group binds CDH2 and the complex of WASF1 + ABI2 + BRK1/103270825 [C3ORF10] + NCKAP1L/NCKAP1 + CYFIP2/CYFIP1.
The complex of WASF1 + ABI2 + BRK1/103270825 [C3ORF10] + NCKAP1L/NCKAP1 + CYFIP2/CYFIP1 activates ARPC5L group.
ACTG1 group indirectly activates CDH2 and GABRR2 group (GABRR2, GABRR3, GABRR1, GABRA5, GABRA3, GABRA6, GABRA1, GABRA2, GABRA4, GABRB2, GABRB1, GABRB3, GABRD, GABRE, GABRG3, GABRG2, GABRP, GABRQ, 103266464 [GABRG]).
PCDH17 group binds GABRR2 group.
DSG1 binds ERBIN.
ERBIN inhibits SHOC2.
SHOC2 activates RRAS2 group.
DSG3 binds PKP1.
PKP1 inhibits the complex of YWHAZ group (YWHAZ, YWHAB, YWHAQ, YWHAE, YWHAH, 103276536 [YWHAG_H]) + YAP1/WWTR1.
PKP2 indirectly activates YAP1/WWTR1.
CDH23 binds USH1C/USH1G.
USH1C/USH1G binds MYO1E group (MYO1E, MYO1A, MYO1G, MYO1C, MYO1B, MYO7A, 103251068 [MYO1], 103256877 [MYO1]).
WNT16 group activates the complex of LRP5/LRP6 + FZD9 group.
The complex of LRP5/LRP6 + FZD9 group indirectly activates CTNNB1.
CTNNB1 activates the complex of LEF1 group + EP300/CREBBP.
The complex of DSG4 group (DSG4, DSG1, DSG2, DSG3) + DSC1/DSC2/DSC3 binds the complex of PKP3/PKP1/PKP2 + DSP + JUP.
The complex of DSG4 group + DSC1/DSC2/DSC3 indirectly activates 103272272 [GJA1] and SCN3B group (SCN3B, SCN1B, SCN2B, SCN4B, SCN5A).
The complex of PKP3/PKP1/PKP2 + DSP + JUP binds KRT24 group (KRT24, KRT25, KRT26, KRT27, KRT10, KRT12, KRT20, KRT23, KRT39, KRT40, KRT17, KRT16, KRT14, KRT19, KRT15, KRT13, KRT36, KRT35, KRT32, KRT9, KRT38, KRT6A, KRT5, KRT71, KRT72, KRT2, KRT3, KRT79, KRT78, KRT84, KRT82, KRT74, KRT1, KRT4, KRT80, KRT7, KRT8, VIM, 103258105 [KRT1], 103272912 [KRT1], 103274503 [KRT1], 103274505 [KRT1], 103274515 [KRT1], 103274516 [KRT1], 103262739 [KRT2], 103262744 [KRT2], 103262746 [KRT2], 103262754 [KRT2], 103262759 [KRT2], 103262760 [KRT2], 103262761 [KRT2], 103263144 [KRT2], 103262495 [VIM]).
JUP inhibits CTNNB1.
DCHS1/DCHS2 binds FAT4.
FAT4 binds AMOTL2/AMOTL1, the complex of MPDZ + PALS1 and RERE.
CELSR2/CELSR1 binds the complex of CELSR2/CELSR1 + VANGL2/VANGL1.
FAT1/FAT2 binds RERE, ABI2 group (ABI2, NCKAP1L, NCKAP1, CYFIP2, CYFIP1, BRK1, WASF1, 103270825 [C3ORF10]) and EVL/ENAH/VASP.
VANGL2/VANGL1 activates PRICKLE2 group (PRICKLE2, PRICKLE4, PRICKLE3, PRICKLE1).
WNT5B/WNT5A/WNT11 activates the complex of CELSR2/CELSR1 + FZD9 group.
The complex of CELSR2/CELSR1 + FZD9 group activates the complex of DVL2/DVL3/103250886 [DVL] + ANKRD6.
The complex of DVL2/DVL3/103250886 [DVL] + ANKRD6 activates DAAM2/DAAM1.
The complex of DVL2/DVL3/103250886 [DVL] + ANKRD6 indirectly activates RAC1 group.
DAAM2/DAAM1 dissociates from RHOA/103253660 [RHOA].
RHOA/103253660 [RHOA] indirectly activates MAPK9/MAPK10/MAPK8.
RAC1 group indirectly activates MAPK9/MAPK10/MAPK8.

Genes
WNT2B (103257117): protein Wnt-2b [K00182]
WNT2 (103264112): protein Wnt-2 [K00182]
WNT3A (103263952): protein Wnt-3a [K00312]
WNT4 (103265025): protein Wnt-4 [K00408]
WNT5B (103262227): protein Wnt-5b [K00444]
WNT5A (103270844): protein Wnt-5a [K00444]
WNT6 (103261268): protein Wnt-6 [K00445]
WNT7A (103249204): LOW QUALITY PROTEIN: protein Wnt-7a [K00572]
WNT7B (103271330): protein Wnt-7b [K00572]
WNT8A (103261699): protein Wnt-8a [K00714]
WNT9A (103263950): protein Wnt-9a [K01064]
WNT9B (103266311): protein Wnt-9b [K01064]
WNT10A (103261269): protein Wnt-10a [K01357]
WNT10B (103273455): protein Wnt-10b [K01357]
WNT11 (103260166): protein Wnt-11 [K01384]
WNT16 (103266254): protein Wnt-16 [K01558]
APC (103263000): adenomatous polyposis coli protein isoform X2 [K02085]
CTNNB1 (103258755): catenin beta-1 isoform X1 [K02105]
AXIN1 (103270394): axin-1 [K02157]
FZD3 (103272217): frizzled-3 [K02329]
103250886: segment polarity protein dishevelled [K02353]
DVL2 (103263236): segment polarity protein dishevelled homolog DVL-2 isoform X1 [K02353]
DVL3 (103273282): segment polarity protein dishevelled homolog DVL-3 isoform X1 [K02353]
FZD4 (103269658): frizzled-4 [K02354]
FZD6 (103254909): frizzled-6 isoform X1 [K02376]
103257061: frizzled 1/7 [K02432]
103262031: frizzled 1/7 [K02432]
FZD7 (103267611): frizzled-7 [K02432]
NFKB1 (103274648): nuclear factor NF-kappa-B p105 subunit isoform X1 [K02580]
TCF7 (103268315): transcription factor 7 isoform X4 [K02620]
HRAS (103250130): GTPase HRas isoform X1 [K02833]
FZD9 (103269630): frizzled-9 [K02842]
FZD10 (103271891): frizzled-10 [K02842]
LRP5 (103263721): low-density lipoprotein receptor-related protein 5 [K03068]
LRP6 (103265210): low-density lipoprotein receptor-related protein 6 [K03068]
GSK3B (103258382): glycogen synthase kinase-3 beta [K03083; EC 2.7.11.26]
WNT1 (103273454): proto-oncogene Wnt-1 [K03209]
EGFR (103268107): epidermal growth factor receptor [K04361; EC 2.7.10.1]
FGFR1 (103274944): fibroblast growth factor receptor 1 isoform X1 [K04362; EC 2.7.10.1]
PDGFRA (103249185): platelet-derived growth factor receptor alpha [K04363; EC 2.7.10.1]
RAF1 (103263745): RAF proto-oncogene serine/threonine-protein kinase isoform X3 [K04366; EC 2.7.11.1]
MAP2K1 (103277453): dual specificity mitogen-activated protein kinase kinase 1 [K04368; EC 2.7.12.2]
103251709: dual specificity mitogen-activated protein kinase kinase 2 [K04369; EC 2.7.12.2]
MAPK1 (103265435): mitogen-activated protein kinase 1 isoform X1 [K04371; EC 2.7.11.24]
MAPK3 (103274188): mitogen-activated protein kinase 3 [K04371; EC 2.7.11.24]
AXIN2 (103252794): axin-2 [K04385]
103264336: ras-related C3 botulinum toxin substrate 1 [K04392]
RAC1 (103273938): ras-related C3 botulinum toxin substrate 1 [K04392]
CDC42 (103265024): cell division control protein 42 homolog [K04393]
TAOK1 (103258932): serine/threonine-protein kinase TAO1 isoform X1 [K04429; EC 2.7.11.1]
TAOK3 (103274131): serine/threonine-protein kinase TAO3 isoform X5 [K04429; EC 2.7.11.1]
TAOK2 (103274199): serine/threonine-protein kinase TAO2 isoform X1 [K04429; EC 2.7.11.1]
MAP2K3 (103264569): dual specificity mitogen-activated protein kinase kinase 3 [K04432; EC 2.7.12.2]
MAPK9 (103252280): mitogen-activated protein kinase 9 isoform X1 [K04440; EC 2.7.11.24]
MAPK10 (103255312): mitogen-activated protein kinase 10 isoform X1 [K04440; EC 2.7.11.24]
MAPK8 (103272968): mitogen-activated protein kinase 8 isoform X5 [K04440; EC 2.7.11.24]
MAPK11 (103249454): mitogen-activated protein kinase 11 [K04441; EC 2.7.11.24]
MAPK12 (103249455): mitogen-activated protein kinase 12 [K04441; EC 2.7.11.24]
MAPK14 (103263391): mitogen-activated protein kinase 14 [K04441; EC 2.7.11.24]
MAPK13 (103263392): mitogen-activated protein kinase 13 [K04441; EC 2.7.11.24]
CHUK (103263189): inhibitor of nuclear factor kappa-B kinase subunit alpha [K04467; EC 2.7.11.10]
103266761: transcription factor 7-like 1 [K04490]
TCF7L2 (103256089): transcription factor 7-like 2 isoform X3 [K04491]
LEF1 (103252452): lymphoid enhancer-binding factor 1 isoform X2 [K04492]
EP300 (103271980): histone acetyltransferase p300 [K04498; EC 2.3.1.48]
CREBBP (103273679): CREB-binding protein isoform X1 [K04498; EC 2.3.1.48]
PSEN1 (103272106): presenilin-1 [K04505; EC 3.4.23.-]
VANGL2 (103261092): vang-like [K04510]
VANGL1 (103274100): vang-like [K04510]
PRICKLE2 (103254113): prickle [K04511]
PRICKLE4 (103264881): prickle [K04511]
PRICKLE3 (103265041): prickle [K04511]
PRICKLE1 (103266238): prickle [K04511]
DAAM2 (103254785): disheveled-associated activator of morphogenesis 2 [K04512]
DAAM1 (103270544): disheveled-associated activator of morphogenesis 1 isoform X1 [K04512]
RHOA (103250976): transforming protein RhoA isoform X1 [K04513]
103253660: transforming protein RhoA-like [K04513]
ROCK1 (103272758): rho-associated protein kinase 1 isoform X1 [K04514; EC 2.7.11.39]
PSEN2 (103271842): presenilin 2 [K04522; EC 3.4.23.-]
CELSR1 (103250227): cadherin EGF LAG seven-pass G-type receptor 1 [K04600]
CELSR2 (103256893): cadherin EGF LAG seven-pass G-type receptor 2 [K04601]
NFKBIA (103273993): NF-kappa-B inhibitor alpha [K04734]
RELA (103252103): transcription factor p65 [K04735]
SCN5A (103255239): voltage-gated sodium channel type V alpha [K04838]
SCN1B (103271109): voltage-gated sodium channel type I beta [K04845]
SCN2B (103252328): voltage-gated sodium channel type II beta [K04846]
SCN3B (103275792): voltage-gated sodium channel type III beta [K04847]
SCN4B (103252338): voltage-gated sodium channel type IV beta [K04848]
ERBB2 (103251030): receptor tyrosine-protein kinase erbB-2 [K05083; EC 2.7.10.1]
IGF1R (103257652): insulin-like growth factor 1 receptor [K05087; EC 2.7.10.1]
PDGFRB (103263367): platelet-derived growth factor receptor beta [K05089; EC 2.7.10.1]
KDR (103249186): vascular endothelial growth factor receptor 2 [K05098; EC 2.7.10.1]
MET (103268739): hepatocyte growth factor receptor isoform X2 [K05099; EC 2.7.10.1]
RYK (103259747): tyrosine-protein kinase RYK isoform X2 [K05128; EC 2.7.10.1]
GABRA5 (103260517): gamma-aminobutyric acid receptor subunit alpha-5 [K05175]
GABRA3 (103262510): gamma-aminobutyric acid receptor subunit alpha-3 isoform X1 [K05175]
GABRA6 (103262518): gamma-aminobutyric acid receptor subunit alpha-6 [K05175]
GABRA1 (103262519): gamma-aminobutyric acid receptor subunit alpha-1 [K05175]
GABRA2 (103266463): gamma-aminobutyric acid receptor subunit alpha-2 isoform X1 [K05175]
GABRA4 (103267421): gamma-aminobutyric acid receptor subunit alpha-4 isoform X1 [K05175]
GABRB2 (103249586): gamma-aminobutyric acid receptor subunit beta-2 isoform X2 [K05181]
GABRB1 (103267422): gamma-aminobutyric acid receptor subunit beta-1 isoform X1 [K05181]
GABRB3 (103267553): gamma-aminobutyric acid receptor subunit beta-3 isoform X1 [K05181]
GABRD (103249452): gamma-aminobutyric acid receptor subunit delta [K05184]
GABRE (103269295): gamma-aminobutyric acid receptor subunit epsilon [K05185]
GABRG3 (103256756): gamma-aminobutyric acid receptor subunit gamma-3 [K05186]
103266464: gamma-aminobutyric acid receptor subunit gamma-1 [K05186]
GABRG2 (103272396): gamma-aminobutyric acid receptor subunit gamma-2 isoform X1 [K05186]
GABRP (103263387): gamma-aminobutyric acid receptor subunit pi isoform X1 [K05189]
GABRR2 (103252739): gamma-aminobutyric acid receptor subunit rho-2 [K05190]
GABRR3 (103263699): gamma-aminobutyric acid receptor subunit rho-3 [K05190]
GABRR1 (103263752): gamma-aminobutyric acid receptor subunit rho-1 [K05190]
GABRQ (103250335): gamma-aminobutyric acid receptor subunit theta [K05192]
RERE (103260629): arginine-glutamic acid dipeptide repeats protein [K05628]
103268676: cadherin 1, type 1, E-cadherin [K05689]
CTNND1 (103257785): catenin (cadherin-associated protein), delta 1 [K05690]
CTNNA1 (103258758): catenin alpha-1 isoform X4 [K05691]
ACTG1 (103250241): actin, cytoplasmic 2 [K05692]
103252825: actin, cytoplasmic 2 [K05692]
103258260: actin-like isoform X1 [K05692]
103263822: actin, cytoplasmic 1-like isoform X1 [K05692]
103252684: alpha-actinin-1 isoform X3 [K05699]
ACTN4 (103276630): alpha-actinin-4 isoform X2 [K05699]
VCL (103271489): vinculin [K05700]
TJP1 (103258785): tight junction protein ZO-1 isoform X1 [K05701]
AFDN (103261011): afadin [K05702]
PTK2 (103249709): focal adhesion kinase 1 isoform X1 [K05725; EC 2.7.10.2]
VAV2 (103265889): guanine nucleotide exchange factor VAV2 [K05730]
103267580: guanine nucleotide exchange factor VAV3-like [K05730]
ARHGAP35 (103266429): rho GTPase-activating protein 35 [K05732]
ENAH (103261805): protein enabled homolog [K05746]
CYFIP2 (103257756): cytoplasmic FMR1-interacting protein 2 isoform X4 [K05749]
CYFIP1 (103274640): cytoplasmic FMR1-interacting protein 1 isoform X1 [K05749]
NCKAP1L (103267671): nck-associated protein 1-like [K05750]
NCKAP1 (103268875): nck-associated protein 1 [K05750]
ABI2 (103276857): abl interactor 2 isoform X1 [K05751]
BRK1 (103262038): protein BRICK1 isoform X4 [K05752]
103270825: probable protein BRICK1 [K05752]
WASF1 (103271561): wiskott-Aldrich syndrome protein family member 1 [K05753]
ARPC5L (103257872): actin-related protein 2/3 complex subunit 5-like protein [K05754]
ARPC5 (103276971): actin-related protein 2/3 complex subunit 5 [K05754]
ARPC4 (103270580): LOW QUALITY PROTEIN: actin-related protein 2/3 complex subunit 4 [K05755]
ARPC3 (103273728): actin-related protein 2/3 complex subunit 3 isoform X1 [K05756]
ARPC1A (103259475): actin-related protein 2/3 complex subunit 1A [K05757]
ARPC1B (103259481): actin-related protein 2/3 complex subunit 1B [K05757]
ARPC2 (103276281): actin-related protein 2/3 complex subunit 2 isoform X2 [K05758]
PTK2B (103251411): protein-tyrosine kinase 2-beta isoform X1 [K05871; EC 2.7.10.2]
PALS1 (103274452): MAGUK p55 subfamily member 5 [K06091]
MPDZ (103259873): multiple PDZ domain protein [K06095]
AMOTL2 (103249501): angiomotin like [K06104]
AMOTL1 (103262386): angiomotin like [K06104]
PSENEN (103249674): presenilin enhancer 2 [K06170]
NCSTN (103261094): nicastrin [K06171]
APH1A (103265781): gamma-secretase subunit APH-1 [K06172]
APH1B (103269599): gamma-secretase subunit APH-1 [K06172]
PPP1CA (103250671): serine/threonine-protein phosphatase PP1-alpha catalytic subunit [K06269; EC 3.1.3.16]
PPP1CB (103251817): serine/threonine-protein phosphatase PP1-beta catalytic subunit [K06269; EC 3.1.3.16]
103252205: serine/threonine-protein phosphatase PP1-beta [K06269; EC 3.1.3.16]
PPP1CC (103262486): serine/threonine-protein phosphatase PP1-gamma catalytic subunit isoform X1 [K06269; EC 3.1.3.16]
VASP (103268828): vasodilator-stimulated phosphoprotein [K06274]
CDH5 (103252060): cadherin-5 [K06533]
YWHAE (103263133): 14-3-3 protein epsilon isoform X2 [K06630]
MOB1A (103266740): MOB kinase activator 1 [K06685]
ADAM10 (103249370): disintegrin and metalloproteinase domain-containing protein 10 [K06704; EC 3.4.24.81]
CDH2 (103274113): cadherin-2 isoform X1 [K06736]
CDH3 (103251727): cadherin-3 [K06796]
CDH4 (103267346): cadherin-4 isoform X1 [K06797]
CDH7 (103269089): cadherin 7, type 2 [K06799]
CDH10 (103257373): cadherin 10, type 2, T2-cadherin [K06802]
CDH11 (103259020): cadherin 11, type 2, OB-cadherin [K06803]
CDH12 (103261056): cadherin 12, type 2, N-cadherin 2 [K06804]
CDH18 (103273921): cadherin 18, type 2 [K06805]
CDH19 (103263848): cadherin 19, type 2 [K06806]
CDH20 (103259346): cadherin 20, type 2 [K06807]
103255186: cadherin 15, M-cadherin [K06809]
CDH16 (103252049): cadherin 16, KSP-cadherin [K06810]
CDH17 (103255555): cadherin 17, LI cadherin [K06811]
CDH22 (103254163): cadherin 22 [K06812]
CDH23 (103257023): cadherin 23 [K06813]
IKBKB (103256847): inhibitor of nuclear factor kappa-B kinase subunit beta isoform X1 [K07209; EC 2.7.11.10]
IKBKG (103255498): NF-kappa-B essential modulator [K07210]
103272272: gap junction alpha-1 protein [K07372]
DSG1 (103275970): desmoglein-1 [K07596]
DSG2 (103275968): desmoglein 2 [K07597]
DSG3 (103275969): desmoglein 3 [K07598]
DSG4 (103275971): desmoglein 4 [K07599]
DSC1 (103275972): desmocollin 1 [K07600]
DSC2 (103275973): desmocollin-2 isoform X1 [K07601]
DSC3 (103275974): desmocollin 3 [K07602]
KRT24 (103258101): keratin, type I cytoskeletal 24 [K07604]
KRT25 (103258102): keratin, type I cytoskeletal 25 [K07604]
KRT26 (103258103): keratin, type I cytoskeletal 26 [K07604]
KRT27 (103258104): keratin, type I cytoskeletal 27 [K07604]
103258105: keratin, type I cytoskeletal 28 [K07604]
KRT10 (103258106): keratin, type I cytoskeletal 10 [K07604]
KRT12 (103258107): keratin, type I cytoskeletal 12 [K07604]
KRT20 (103258108): keratin, type I cytoskeletal 20 [K07604]
KRT23 (103258109): keratin, type I cytoskeletal 23 [K07604]
KRT39 (103258110): keratin, type I cytoskeletal 39 [K07604]
KRT40 (103258112): keratin, type I cytoskeletal 40 [K07604]
103272912: keratin, type I cytoskeletal 18 [K07604]
KRT17 (103274493): keratin, type I cytoskeletal 17 isoform X2 [K07604]
KRT16 (103274494): keratin, type I cytoskeletal 16 [K07604]
KRT14 (103274495): keratin, type I cytoskeletal 14 [K07604]
KRT19 (103274496): keratin, type I cytoskeletal 19 isoform X1 [K07604]
KRT15 (103274497): keratin, type I cytoskeletal 15 isoform X2 [K07604]
KRT13 (103274499): keratin, type I cytoskeletal 13 isoform X1 [K07604]
KRT36 (103274500): keratin, type I cuticular Ha6 [K07604]
KRT35 (103274501): keratin, type I cuticular Ha5 [K07604]
KRT32 (103274502): keratin, type I cuticular Ha2 [K07604]
103274503: keratin, type I cuticular Ha1 isoform X1 [K07604]
103274505: keratin, type I cuticular Ha3-I-like [K07604]
KRT9 (103274513): keratin, type I cytoskeletal 9 [K07604]
KRT38 (103274514): keratin, type I cuticular Ha8 [K07604]
103274515: keratin, type I cuticular Ha7-like [K07604]
103274516: keratin, type I cuticular Ha7-like [K07604]
103262739: keratin, type II cuticular Hb5 [K07605]
KRT6A (103262740): keratin, type II cytoskeletal 6C [K07605]
KRT5 (103262741): keratin, type II cytoskeletal 5 isoform X1 [K07605]
KRT71 (103262742): keratin, type II cytoskeletal 71 [K07605]
KRT72 (103262743): keratin, type II cytoskeletal 72 isoform X1 [K07605]
103262744: keratin, type II cytoskeletal 73 [K07605]
KRT2 (103262745): keratin, type II cytoskeletal 2 epidermal [K07605]
103262746: keratin, type II cytoskeletal 1b [K07605]
KRT3 (103262748): keratin, type II cytoskeletal 3 isoform X1 [K07605]
KRT79 (103262749): keratin, type II cytoskeletal 79 [K07605]
KRT78 (103262750): keratin, type II cytoskeletal 78 isoform X1 [K07605]
103262754: keratin, type II cuticular Hb6 [K07605]
KRT84 (103262756): keratin, type II cuticular Hb4 [K07605]
KRT82 (103262758): keratin, type II cuticular Hb2 [K07605]
103262759: keratin, type II cytoskeletal 75-like [K07605]
103262760: keratin, type II cytoskeletal 6A-like [K07605]
103262761: keratin, type II cytoskeletal 6A-like [K07605]
KRT74 (103262762): keratin, type II cytoskeletal 74 [K07605]
KRT1 (103262763): keratin, type II cytoskeletal 1 [K07605]
KRT4 (103262767): keratin, type II cytoskeletal 4 isoform X1 [K07605]
KRT80 (103263139): LOW QUALITY PROTEIN: keratin, type II cytoskeletal 80 [K07605]
KRT7 (103263141): keratin, type II cytoskeletal 7 [K07605]
103263144: LOW QUALITY PROTEIN: putative keratin-87 protein [K07605]
KRT8 (103272921): keratin, type II cytoskeletal 8 [K07605]
VIM (103258679): vimentin isoform X1 [K07606]
103262495: vimentin isoform X1 [K07606]
KRAS (103263630): GTPase KRas isoform X2 [K07827]
NRAS (103259236): GTPase NRas [K07828]
RRAS (103249780): ras-related protein R-Ras [K07829]
RRAS2 (103270410): ras-related protein R-Ras2 [K07830]
MRAS (103251734): ras-related protein M-Ras [K07831]
RAC2 (103258883): ras-related C3 botulinum toxin substrate 2 isoform X1 [K07860]
RAC3 (103251325): ras-related C3 botulinum toxin substrate 3 [K07861]
LATS1 (103254074): serine/threonine-protein kinase LATS1 [K08791; EC 2.7.11.1]
LATS2 (103270485): serine/threonine-protein kinase LATS2 [K08791; EC 2.7.11.1]
CSNK1A1L (103250326): casein kinase I [K08957; EC 2.7.11.1]
CSNK1A1 (103265719): casein kinase I isoform X2 [K08957; EC 2.7.11.1]
TEAD3 (103261448): transcriptional enhancer factor TEF-5 [K09448]
103263707: transcriptional enhancer factor TEF-1 isoform X2 [K09448]
TEAD2 (103266546): transcriptional enhancer factor TEF-4 isoform X2 [K09448]
TEAD4 (103271288): transcriptional enhancer factor TEF-3 isoform X1 [K09448]
JUP (103274489): junction plakoglobin isoform X1 [K10056]
103251068: unconventional myosin-Id [K10356]
103256877: unconventional myosin-If [K10356]
MYO1E (103263818): unconventional myosin-Ie [K10356]
MYO1A (103267654): unconventional myosin-Ia isoform X1 [K10356]
MYO1G (103269290): unconventional myosin-Ig [K10356]
MYO1C (103275952): unconventional myosin-Ic [K10356]
MYO1B (103276906): unconventional myosin-Ib [K10356]
MYO7A (103266821): unconventional myosin-VIIa [K10359]
FMN1 (103260710): formin-1 isoform X1 [K10367]
DSP (103270068): desmoplakin isoform X1 [K10381]
PKP1 (103269545): plakophilin-1 [K10387]
PKP2 (103276331): plakophilin 2 [K12642]
ERBIN (103258726): erbb2-interacting protein [K12796]
PPP1R1B (103275253): protein phosphatase 1 regulatory subunit 1B isoform X1 [K15494]
YWHAZ (103261347): 14-3-3 protein zeta/delta [K16197]
YWHAB (103269337): 14-3-3 protein beta/alpha isoform X2 [K16197]
YWHAQ (103273751): 14-3-3 protein theta [K16197]
YWHAH (103263882): 14-3-3 protein eta [K16198]
103276536: 14-3-3 protein gamma [K16198]
103277108: LOW QUALITY PROTEIN: protocadherin alpha-4-like [K16493]
103268770: LOW QUALITY PROTEIN: protocadherin beta-15-like [K16494]
103268771: LOW QUALITY PROTEIN: protocadherin beta-14-like [K16494]
103269902: protocadherin gamma-B7 [K16496]
103269876: protocadherin gamma subfamily C [K16497]
PCDH9 (103249606): protocadherin delta 1 [K16498]
PCDH7 (103261670): protocadherin delta 1 [K16498]
103261817: protocadherin delta 1 [K16498]
PCDH1 (103269887): protocadherin delta 1 [K16498]
PCDH20 (103270035): protocadherin delta 1 [K16498]
PCDH17 (103259812): protocadherin 12/17/18, delta 2 [K16499]
PCDH8 (103261650): protocadherin 12/17/18, delta 2 [K16499]
PCDH19 (103269391): protocadherin 12/17/18, delta 2 [K16499, K28837]
PCDH12 (103269889): protocadherin 12/17/18, delta 2 [K16499]
PCDH10 (103271130): protocadherin 12/17/18, delta 2 [K16499]
PCDH18 (103273629): protocadherin 12/17/18, delta 2 [K16499]
FAT1 (103251706): protocadherin Fat 1 [K16506]
FAT2 (103270275): protocadherin Fat 2 [K16506]
DCHS1 (103257956): protocadherin-16/23 [K16507]
DCHS2 (103268049): protocadherin-16/23 [K16507]
FAT4 (103250009): protocadherin Fat 4 [K16669]
AJUBA (103270271): LIM domain-containing protein ajuba [K16682]
LIMD1 (103273931): LIM domain-containing protein 1 [K16682]
NF2 (103271683): merlin isoform X2 [K16684]
WWC1 (103257102): protein KIBRA [K16685]
SAV1 (103276414): scaffold protein salvador [K16686]
YAP1 (103261078): transcriptional coactivator YAP1 [K16687]
WWTR1 (103275330): WW domain-containing transcription regulator protein 1 [K16820]
ACTR2 (103265168): actin-related protein 2 isoform X1 [K17260]
ROCK2 (103267985): rho-associated protein kinase 2 isoform X1 [K17388; EC 2.7.11.39]
ACTR3 (103264563): actin-related protein 3 [K18584]
ACTR3B (103271101): actin-related protein 3B isoform X1 [K18584]
SHOC2 (103257215): leucine-rich repeat protein SHOC2 [K19613]
ANKRD6 (103271749): ankyrin repeat domain-containing protein 6 [K21435]
USH1C (103274378): harmonin [K21877]
USH1G (103275934): Usher syndrome type-1G protein [K21878]
TMC7 (103249300): transmembrane channel-like protein [K21988]
TMC3 (103258486): transmembrane channel-like protein [K21988]
TMC8 (103262830): transmembrane channel-like protein [K21988]
TMC6 (103262831): transmembrane channel-like protein [K21988]
TMC5 (103263678): transmembrane channel-like protein [K21988]
TMC2 (103269622): transmembrane channel-like protein [K21988]
TMC1 (103272418): transmembrane channel-like protein [K21988]
TMC4 (103276458): transmembrane channel-like protein [K21988]
CDH26 (103256148): cadherin 26 [K22658]
LIMA1 (103264587): LIM domain and actin-binding protein 1 isoform X1 [K23026]
EVL (103251232): Ena/VASP-like protein [K23487]
CTNND2 (103258429): catenin delta-2 [K23491]
CIB2 (103258595): calcium and integrin-binding protein 2 [K23837]
103251572: LHFPL tetraspan subfamily member protein [K23893]
LHFPL1 (103259119): LHFPL tetraspan subfamily member protein [K23893]
LHFPL5 (103263389): LHFPL tetraspan subfamily member protein [K23893]
LHFPL2 (103270085): LHFPL tetraspan subfamily member protein [K23893]
LHFPL6 (103270285): LHFPL tetraspan subfamily member protein [K23893]
LHFPL4 (103272155): LHFPL tetraspan subfamily member protein [K23893]
TMIE (103273784): transmembrane inner ear expressed protein [K23907]
PKP3 (103255535): plakophilin 3 [K28841]
